Tyrosine metabolism - Pseudarthrobacter sulfonivorans
KEGG pathway psul00350
Organism: Pseudarthrobacter sulfonivorans (Prokaryotes > Bacteria > Actinomycetota > Pseudarthrobacter)
Genes are placed on KEGG's reference pathway by orthology. The organism may not use every step.
Class: Metabolism > Amino acid metabolism

Homoprotocatechuate degradation, homoprotocatechuate => 2-oxohept-3-enedioate (module M00533, partly present):
1) 3,4-Dihydroxyphenylacetate <=> 2-Hydroxy-5-carboxymethylmuconate semialdehyde. Reaction R03303. No gene is listed for this step.
2) 2-Hydroxy-5-carboxymethylmuconate semialdehyde <=> 5-Carboxymethyl-2-hydroxymuconate. 2-Hydroxy-5-carboxymethylmuconate semialdehyde + NAD+ + H2O <=> 5-Carboxymethyl-2-hydroxymuconate + NADH + H+ (R04418, EC 1.2.1.60). Catalysed by 5-carboxymethyl-2-hydroxymuconic-semialdehyde dehydrogenase: AU252_22410.
3) 5-Carboxymethyl-2-hydroxymuconate => 5-Carboxy-2-oxohept-3-enedioate. Reaction R04379. No gene is listed for this step.
4) 5-Carboxy-2-oxohept-3-enedioate => 2-Hydroxyhepta-2,4-dienedioate. 5-Carboxy-2-oxohept-3-enedioate <=> 2-Hydroxyhepta-2,4-dienedioate + CO2 (R04380, EC 4.1.1.68). Catalysed by 5-oxopent-3-ene-1,2,5-tricarboxylate decarboxylase / 2-hydroxyhepta-2,4-diene-1,7-dioate isomerase: AU252_22400.
5) 2-Hydroxyhepta-2,4-dienedioate <=> 2-Oxohept-3-enedioate. 2-Oxohept-3-enedioate <=> 2-Hydroxyhepta-2,4-dienedioate (R04134, EC 5.3.3.-). Catalysed by 5-oxopent-3-ene-1,2,5-tricarboxylate decarboxylase / 2-hydroxyhepta-2,4-diene-1,7-dioate isomerase: AU252_22400.

Further reactions:
  L-Tyrosine <=> 3-(4-Hydroxyphenyl)pyruvate. L-Tyrosine + 2-Oxoglutarate <=> 3-(4-Hydroxyphenyl)pyruvate + L-Glutamate (R00734, EC 2.6.1.1, 2.6.1.9). Catalysed by aspartate aminotransferase: AU252_03265, AU252_16745; histidinol-phosphate aminotransferase: AU252_03045, AU252_10875, AU252_05230; aspartate aminotransferase: AU252_20480.
  Tyramine => 4-Hydroxyphenylacetaldehyde. Tyramine + H2O + Oxygen <=> 4-Hydroxyphenylacetaldehyde + Ammonia + Hydrogen peroxide (R02382, EC 1.4.3.21). Catalysed by primary-amine oxidase: tynA (AU252_12820).
  2,5-Dihydroxybenzoate => Maleylpyruvate. 2,5-Dihydroxybenzoate + Oxygen <=> Maleylpyruvate (R02656, EC 1.13.11.4). Catalysed by gentisate 1,2-dioxygenase: AU252_00415.
  Maleylpyruvate <=> 3-Fumarylpyruvate (R03868, EC 5.2.1.4). Catalysed by maleylpyruvate isomerase: AU252_02865, AU252_00425, AU252_22675.
  3-Fumarylpyruvate => Pyruvate + Fumarate. 3-Fumarylpyruvate + H2O <=> Fumarate + Pyruvate (R01085, EC 3.7.1.5). Catalysed by acylpyruvate hydrolase: AU252_00420, AU252_00105.
  4-Hydroxyphenylacetaldehyde => 4-Hydroxyphenylethanol. 4-Hydroxyphenylethanol + NAD+ <=> 4-Hydroxyphenylacetaldehyde + NADH + H+ (R04304, EC 1.1.1.90). Catalysed by aryl-alcohol dehydrogenase: AU252_00360, AU252_00380, AU252_22685.
  2-Hydroxyhepta-2,4-dienedioate => 2,4-Dihydroxyhept-2-enedioate. 2-Hydroxyhepta-2,4-dienedioate + H2O <=> 2,4-Dihydroxyhept-2-enedioate (R06897, EC 4.2.1.-). Catalysed by 2-oxo-hept-3-ene-1,7-dioate hydratase: AU252_22420.
  2,4-Dihydroxyhept-2-enedioate => Succinate semialdehyde. Succinate semialdehyde + Pyruvate <=> 2,4-Dihydroxyhept-2-enedioate (R01647, EC 4.1.2.52). Catalysed by 4-hydroxy-2-oxoheptanedioate aldolase: AU252_01225, AU252_22425, AU252_15335, AU252_04895.
  Succinate semialdehyde => Succinate. Succinate semialdehyde + NAD+ + H2O <=> Succinate + NADH + H+ (R00713, EC 1.2.1.16). Catalysed by succinate-semialdehyde dehydrogenase / glutarate-semialdehyde dehydrogenase: AU252_01005, AU252_01045, AU252_01170, AU252_00295, AU252_00340, gabD2 (AU252_20610), AU252_04095.
  Succinate semialdehyde => Succinate. Succinate semialdehyde + NADP+ + H2O <=> Succinate + NADPH + H+ (R00714, EC 1.2.1.16, 1.2.1.79). Catalysed by succinate-semialdehyde dehydrogenase / glutarate-semialdehyde dehydrogenase: AU252_01005, AU252_01045, AU252_01170, AU252_00295, AU252_00340, gabD2, AU252_04095.
  2-Oxohept-3-enedioate => 2,4-Dihydroxyhept-2-enedioate. 2-Oxohept-3-enedioate + H2O <=> 2,4-Dihydroxyhept-2-enedioate (R04132, EC 4.2.1.-). Catalysed by 2-oxo-hept-3-ene-1,7-dioate hydratase: AU252_22420.
  Dopamine => 3,4-Dihydroxyphenylacetaldehyde. Dopamine + H2O + Oxygen <=> 3,4-Dihydroxyphenylacetaldehyde + Ammonia + Hydrogen peroxide (R04300, EC 1.4.3.21). Catalysed by primary-amine oxidase: tynA.
  3,4-Dihydroxyphenylethyleneglycol <=> 3,4-Dihydroxymandelaldehyde. 3,4-Dihydroxyphenylethyleneglycol + NAD+ <=> 3,4-Dihydroxymandelaldehyde + NADH + H+ (R04880, EC 1.1.1.1). Catalysed by alcohol dehydrogenase, propanol-preferring: AU252_16205.
